A KEGG organism pathway
Organism: Sphaerochaeta associata (Prokaryotes > Bacteria > Spirochaetota > Sphaerochaeta)
Derived from the reference map by orthology, which does not show that the pathway is active here.

[Reaction sequence 1]
1) L-Glutamate => N-Acetyl-L-glutamate. Acetyl-CoA + L-Glutamate <=> CoA + N-Acetyl-L-glutamate (R00259, EC 2.3.1.1). Catalysed by glutamate N-acetyltransferase / amino-acid N-acetyltransferase: argJ (MUG09_00600).
2) N-Acetyl-L-glutamate => N-Acetyl-L-glutamate 5-phosphate. ATP + N-Acetyl-L-glutamate <=> ADP + N-Acetyl-L-glutamate 5-phosphate (R02649, EC 2.7.2.8). Catalysed by acetylglutamate kinase: argB (MUG09_00605).
3) N-Acetyl-L-glutamate 5-phosphate => N-Acetyl-L-glutamate 5-semialdehyde. N-Acetyl-L-glutamate 5-semialdehyde + Orthophosphate + NADP+ <=> N-Acetyl-L-glutamate 5-phosphate + NADPH + H+ (R03443, EC 1.2.1.38). Catalysed by N-acetyl-gamma-glutamyl-phosphate reductase: argC (MUG09_00595).
4) N-Acetyl-L-glutamate 5-semialdehyde => N-Acetylornithine. N-Acetylornithine + 2-Oxoglutarate <=> N-Acetyl-L-glutamate 5-semialdehyde + L-Glutamate (R02283, EC 2.6.1.11). Catalysed by acetylornithine/N-succinyldiaminopimelate aminotransferase: MUG09_00610.
5) N-Acetylornithine <=> L-Ornithine. N-Acetylornithine + L-Glutamate <=> L-Ornithine + N-Acetyl-L-glutamate (R02282, EC 2.3.1.35). Catalysed by glutamate N-acetyltransferase / amino-acid N-acetyltransferase: argJ.

[Reaction sequence 2]
1) Carbamoyl phosphate + L-Ornithine => L-Citrulline. Carbamoyl phosphate + L-Ornithine <=> Orthophosphate + L-Citrulline (R01398, EC 2.1.3.3). Catalysed by ornithine carbamoyltransferase: argF (MUG09_15375).
2) L-Citrulline + L-Aspartate => N-(L-Arginino)succinate. ATP + L-Citrulline + L-Aspartate <=> AMP + Diphosphate + N-(L-Arginino)succinate (R01954, EC 6.3.4.5). Catalysed by argininosuccinate synthase: MUG09_06720.
3) N-(L-Arginino)succinate => L-Arginine + Fumarate. N-(L-Arginino)succinate <=> Fumarate + L-Arginine (R01086, EC 4.3.2.1). Catalysed by argininosuccinate lyase: argH (MUG09_10855).

[Reaction sequence 3 (genes listed for only part of it)]
1) Ammonia => L-Glutamine. ATP + L-Glutamate + Ammonia <=> ADP + Orthophosphate + L-Glutamine (R00253, EC 6.3.1.2). Catalysed by glutamine synthetase: MUG09_00530, MUG09_00565, MUG09_06600.
2) L-Glutamine => Carbamoyl phosphate. 2 ATP + L-Glutamine + HCO3- + H2O <=> 2 ADP + Orthophosphate + L-Glutamate + Carbamoyl phosphate (R00575, EC 6.3.5.5). Catalysed by carbamoyl-phosphate synthase large subunit: carB (MUG09_15715); carbamoyl-phosphate synthase small subunit: carA (MUG09_15710).
3) Carbamoyl phosphate => L-Citrulline. Reaction R01398 (argF), as in step 1 of reaction sequence 2.
4) L-Citrulline => N-(L-Arginino)succinate. Reaction R01954 (MUG09_06720), as in step 2 of reaction sequence 2.
5) N-(L-Arginino)succinate => L-Arginine. Reaction R01086 (argH), as in step 3 of reaction sequence 2.
6) L-Arginine => CO2 + Ammonia. Reaction R13308. No gene is listed for this step.

[Further reactions]
Ammonia <=> Carbamoyl phosphate. ATP + Ammonia + HCO3- <=> ADP + Carbamoyl phosphate + H2O (R00150, EC 2.7.2.2). Catalysed by carbamate kinase: arcC (MUG09_09250).
L-Glutamate <=> Ammonia. L-Glutamate + NADP+ + H2O <=> 2-Oxoglutarate + Ammonia + NADPH + H+ (R00248, EC 1.4.1.4). Catalysed by glutamate dehydrogenase (NADP+): gdhA (MUG09_00310), gdhA (MUG09_10435).
L-Glutamine => Ammonia. L-Glutamine + H2O <=> L-Glutamate + Ammonia (R00256, EC 6.3.5.5). Catalysed by carbamoyl-phosphate synthase large subunit: carB; carbamoyl-phosphate synthase small subunit: carA.
2-Oxoglutarate => L-Glutamate. L-Aspartate + 2-Oxoglutarate <=> Oxaloacetate + L-Glutamate (R00355, EC 2.6.1.1). Catalysed by aspartate aminotransferase: MUG09_10840.

The pathway described above: Arginine biosynthesis - Sphaerochaeta associata
KEGG pathway sass00220
Class: Metabolism > Amino acid metabolism

[Modules complete in this genome]
Ornithine biosynthesis, glutamate => ornithine (M00028)
Arginine biosynthesis, ornithine => arginine (M00844)
